AGORA2 Campylobacter upsaliensis RM3195: Glycerophospholipid metabolism
Organism: Campylobacter upsaliensis RM3195
140 reactions and 36 genes.

1. S-adenosylhomocysteine nucleosidase, EC 3.2.2.9
   S-Adenosyl-L-homocysteine + H2O -> Adenine + S-Ribosyl-L-homocysteine  (cytosol)

2. 14-methyl-hexa-decanoyl-ACP[acyl-carrier-protein] transferase, EC 2.3.1.180
   14-methyl-hexa-decanoyl-ACP + CoA <-> acyl carrier protein + fa12coa,Anteiso-C17:0 CoA Anteisoheptadecanoyl-CoA  (cytosol)
   Genes: CUP_RS04825 or WP_004275648.1
   MetaNetX MNXR53361

3. 2-methylbutanoyl-CoA[acyl-carrier-protein] transferase, EC 2.3.1.180
   2-methylbutanoyl-CoA(4-) + acyl carrier protein <-> 2-methylbutanoyl-ACP,2-methylbutyryl-ACP + CoA  (cytosol)
   Genes: WP_004275648.1 or CUP_RS04825
   MetaNetX MNXR53357

4. 12-methyl-tetra-decanoyl-ACP[acyl-carrier-protein] transferase, EC 2.3.1.180
   12-methyl-tetra-decanoyl-ACP + CoA <-> acyl carrier protein + fa4coa,Anteiso-C15:0 CoA Anteisopentadecanoyl-CoA  (cytosol)
   Genes: WP_004275648.1 or CUP_RS04825
   MetaNetX MNXR53360

5. 2-methylpropionyl-CoA[acyl-carrier-protein] transferase, EC 2.3.1.180
   acyl carrier protein + isobutyryl-CoA(4-) <-> 2-methylpropionyl-ACP,isobutyryl-ACP + CoA  (cytosol)
   Genes: WP_004275648.1 or CUP_RS04825
   MetaNetX MNXR53359

6. 14-methyl-pentadecanoyl-ACP[acyl-carrier-protein] transferase, EC 2.3.1.180
   14-methyl-pentadecanoyl-ACP + CoA <-> acyl carrier protein + fa6coa,Iso-C16:0 CoA Isohexadecanoyl-CoA  (cytosol)
   Genes: CUP_RS04825 or WP_004275648.1
   MetaNetX MNXR53365

7. 15-methyl-hexa-decanoyl-ACP[acyl-carrier-protein] transferase, EC 2.3.1.180
   15-methyl-hexa-decanoyl-ACP + CoA <-> acyl carrier protein + fa11coa, Iso-C17:0 CoA Isoheptadecanoyl-CoA  (cytosol)
   Genes: WP_004275648.1 or CUP_RS04825
   MetaNetX MNXR53363

8. 13-methyl-tetra-decanoyl-ACP[acyl-carrier-protein] transferase, EC 2.3.1.180
   13-methyl-tetra-decanoyl-ACP + CoA <-> acyl carrier protein + fa3coa,Iso-C15:0 CoA Isopentadecanoyl-CoA  (cytosol)
   Genes: CUP_RS04825 or WP_004275648.1
   MetaNetX MNXR53362

9. 12-methyl-tridecanoyl-ACP[acyl-carrier-protein] transferase, EC 2.3.1.180
   12-methyl-tridecanoyl-ACP + CoA <-> acyl carrier protein + fa1coa,Iso-C14:0 CoA Isotetradecanoyl-CoA  (cytosol)
   Genes: WP_004275648.1 or CUP_RS04825
   MetaNetX MNXR53364

10. 3-methylbutanoyl-CoA[acyl-carrier-protein] transferase, EC 2.3.1.180
   acyl carrier protein + Isovaleryl-CoA <-> 3-methylbutanoyl-ACP,isovaleryl-ACP + CoA  (cytosol)
   Genes: WP_004275648.1 or CUP_RS04825
   MetaNetX MNXR53358

11. Malonyl CoAacyl carrier protein S malonyltransferase
   acyl carrier protein + Malonyl-CoA -> CoA + Malonyl-[acyl-carrier protein]  (cytosol)
   Genes: WP_004275648.1 or CUP_RS04825

12. hexadecanoyl-ACP[acyl-carrier-protein] transferase, EC 2.3.1.180
   CoA + Palmitoyl-ACP (n-C16:0ACP) <-> acyl carrier protein + Palmitoyl-CoA (n-C16:0CoA)  (cytosol)
   Genes: WP_004275648.1 or CUP_RS04825
   MetaNetX MNXR78083

13. stearyl-ACP[acyl-carrier-protein] transferase, EC 2.3.1.180
   CoA + Octadecanoyl-ACP (n-C18:0ACP) <-> acyl carrier protein + Stearoyl-CoA (n-C18:0CoA)  (cytosol)
   Genes: WP_004275648.1 or CUP_RS04825
   MetaNetX MNXR53368

14. tetradecanoyl-ACP[acyl-carrier-protein] transferase, EC 2.3.1.180
   CoA + Myristoyl-ACP (n-C14:0ACP) <-> acyl carrier protein + Tetradecanoyl-CoA (n-C14:0CoA)  (cytosol)
   Genes: CUP_RS04825 or WP_004275648.1
   MetaNetX MNXR53366

15. myristoyl-1-acylglycerol-3-phosphate O-acyltransferase, EC 2.3.1.51
   1-tetradecanoyl-sn-glycerol 3-phosphate + Tetradecanoyl-CoA (n-C14:0CoA) -> CoA + 1,2-ditetradecanoyl-sn-glycerol 3-phosphate  (cytosol)
   Genes: CUP_RS07275 or WP_004276181.1
   MetaNetX MNXR94333

16. CDP-diacylglycerol synthetase (n-C14:0), EC 2.7.7.41
   CTP + H+ + 1,2-ditetradecanoyl-sn-glycerol 3-phosphate -> CDP-1,2-ditetradecanoylglycerol + Diphosphate  (cytosol)
   Genes: WP_004274997.1 or CUP_RS01625
   MetaNetX MNXR82152

17. Phosphatidylglycerol synthase (n-C14:0), EC 2.7.8.5
   CDP-1,2-ditetradecanoylglycerol + Glycerol 3-phosphate -> CMP + H+ + Phosphatidylglycerophosphate (ditetradecanoyl, n-C14:0)  (cytosol)
   Genes: WP_004274956.1 or CUP_RS01395
   MetaNetX MNXR69693

18. phosphatidylglycerol phosphate phosphatase (n-C14:0), EC 3.1.3.27
   H2O + Phosphatidylglycerophosphate (ditetradecanoyl, n-C14:0) -> Phosphatidylglycerol (ditetradecanoyl, n-C14:0) + phosphate  (cytosol)
   Genes: LDP95_RS01700 or CUP_RS07425
   MetaNetX MNXR94243

19. Phosphatidylserine syntase (n-C14:0), EC 2.7.8.8
   CDP-1,2-ditetradecanoylglycerol + L-serine -> CMP + H+ + phosphatidylserine (ditetradecanoyl, n-C14:0)  (cytosol)
   Genes: CUP_RS08520 or pssA
   MetaNetX MNXR69813

20. Phosphatidylserine decarboxylase (n-C14:0), EC 4.1.1.65
   H+ + phosphatidylserine (ditetradecanoyl, n-C14:0) -> CO2 + phosphatidylethanolamine (ditetradecanoyl, n-C14:0)  (cytosol)
   Genes: CUP_RS03790 or WP_004275442.1
   MetaNetX MNXR69802

21. stearoyl-1-acylglycerol-3-phosphate O-acyltransferase, EC 2.3.1.51
   1-octadecanoyl-sn-glycerol 3-phosphate + Stearoyl-CoA (n-C18:0CoA) -> CoA + 1,2-dioctadecanoyl-sn-glycerol 3-phosphate  (cytosol)
   Genes: WP_004276181.1 or CUP_RS07275
   MetaNetX MNXR94334

22. CDP-diacylglycerol synthetase (n-C18:0), EC 2.7.7.41
   CTP + H+ + 1,2-dioctadecanoyl-sn-glycerol 3-phosphate -> CDP-1,2-dioctadecanoylglycerol + Diphosphate  (cytosol)
   Genes: CUP_RS01625 or WP_004274997.1
   MetaNetX MNXR82154

23. Phosphatidylglycerol synthase (n-C18:0), EC 2.7.8.5
   CDP-1,2-dioctadecanoylglycerol + Glycerol 3-phosphate -> CMP + H+ + Phosphatidylglycerophosphate (dioctadecanoyl, n-C18:0)  (cytosol)
   Genes: CUP_RS01395 or WP_004274956.1
   MetaNetX MNXR69698

24. phosphatidylglycerol phosphate phosphatase (n-C18:0), EC 3.1.3.27
   H2O + Phosphatidylglycerophosphate (dioctadecanoyl, n-C18:0) -> Phosphatidylglycerol (dioctadecanoyl, n-C18:0) + phosphate  (cytosol)
   Genes: CUP_RS07425 or LDP95_RS01700
   MetaNetX MNXR69686

25. stearoyl-cardiolipin synthase, EC 2.7.8.-
   2 Phosphatidylglycerol (dioctadecanoyl, n-C18:0) <-> cardiolipin (tetraoctadecanoyl, n-C18:0) + Glycerol  (cytosol)
   MetaNetX MNXR80555

26. anteisoheptadecanoyl-cardiolipin synthase, EC 2.7.8.-
   2 Phosphatidylglycerol (14-methyl-hexadecanoyl, anteiso-C17) <-> cardiolipin (14-methyl-hexadecanoyl, anteiso-C17) + Glycerol  (cytosol)
   MetaNetX MNXR80557

27. isoheptadecanoyl-cardiolipin synthase, EC 2.7.8.-
   2 Phosphatidylglycerol (15-methyl-hexadecanoyl, iso-C17) <-> cardiolipin (15-methyl-hexadecanoyl, iso-C17) + Glycerol  (cytosol)
   MetaNetX MNXR80556

28. Phosphatidylserine syntase (n-C18:0), EC 2.7.8.8
   CDP-1,2-dioctadecanoylglycerol + L-serine -> CMP + H+ + phosphatidylserine (dioctadecanoyl, n-C18:0)  (cytosol)
   Genes: pssA or CUP_RS08520
   MetaNetX MNXR69817

29. Phosphatidylserine decarboxylase (n-C18:0), EC 4.1.1.65
   H+ + phosphatidylserine (dioctadecanoyl, n-C18:0) -> CO2 + phosphatidylethanolamine (dioctadecanoyl, n-C18:0)  (cytosol)
   Genes: WP_004275442.1 or CUP_RS03790
   MetaNetX MNXR69806

30. palmitoyl-1-acylglycerol-3-phosphate O-acyltransferase, EC 2.3.1.51
   1-hexadecanoyl-sn-glycerol 3-phosphate + Palmitoyl-CoA (n-C16:0CoA) -> CoA + 1,2-dihexadecanoyl-sn-glycerol 3-phosphate  (cytosol)
   Genes: CUP_RS07275 or WP_004276181.1
   MetaNetX MNXR94332

31. CDP-diacylglycerol synthetase (n-C16:0), EC 2.7.7.41
   CTP + H+ + 1,2-dihexadecanoyl-sn-glycerol 3-phosphate -> CDP-1,2-dihexadecanoylglycerol + Diphosphate  (cytosol)
   Genes: CUP_RS01625 or WP_004274997.1
   MetaNetX MNXR82153

32. Phosphatidylglycerol synthase (n-C16:0), EC 2.7.8.5
   CDP-1,2-dihexadecanoylglycerol + Glycerol 3-phosphate -> CMP + H+ + Phosphatidylglycerophosphate (dihexadecanoyl, n-C16:0)  (cytosol)
   Genes: WP_004274956.1 or CUP_RS01395
   MetaNetX MNXR69695

33. phosphatidylglycerol phosphate phosphatase (n-C16:0), EC 3.1.3.27
   H2O + Phosphatidylglycerophosphate (dihexadecanoyl, n-C16:0) -> Phosphatidylglycerol (dihexadecanoyl, n-C16:0) + phosphate  (cytosol)
   Genes: LDP95_RS01700 or CUP_RS07425
   MetaNetX MNXR69683

34. Phosphatidylserine syntase (n-C16:0), EC 2.7.8.8
   CDP-1,2-dihexadecanoylglycerol + L-serine -> CMP + H+ + phosphatidylserine (dihexadecanoyl, n-C16:0)  (cytosol)
   Genes: CUP_RS08520 or pssA
   MetaNetX MNXR69815

35. Phosphatidylserine decarboxylase (n-C16:0), EC 4.1.1.65
   H+ + phosphatidylserine (dihexadecanoyl, n-C16:0) -> CO2 + phosphatidylethanolamine (dihexadecanoyl, n-C16:0)  (cytosol)
   Genes: CUP_RS03790 or WP_004275442.1
   MetaNetX MNXR69804

36. isotetradecanoyl-1-acylglycerol-3-phosphate O-acyltransferase, EC 2.3.1.51
   1-isotetradecanoyl-sn-glycerol 3-phosphate (12-methyl-tridecanoyl, iso-C14) + fa1coa,Iso-C14:0 CoA Isotetradecanoyl-CoA -> CoA + H+ + 1,2-diisotetradecanoyl-sn-glycerol 3-phosphate (12-methyl-tridecanoyl, iso-C14)  (cytosol)
   Genes: CUP_RS07275 or WP_004276181.1
   MetaNetX MNXR28673

37. isotetradecanoyl-phosphatidate cytidylyltransferase, EC 2.7.7.41
   CTP + H+ + 1,2-diisotetradecanoyl-sn-glycerol 3-phosphate (12-methyl-tridecanoyl, iso-C14) -> CDP-1,2-diisotetradecanoylglycerol (12-methyl-tridecanoyl, iso-C14) + Diphosphate  (cytosol)
   Genes: WP_004274997.1 or CUP_RS01625
   MetaNetX MNXR80503

38. isotetradecanoyl-CDPdiacylglycerolsn-glycerol-3-phosphate 3-phosphatidyltransferase, EC 2.7.8.5
   CDP-1,2-diisotetradecanoylglycerol (12-methyl-tridecanoyl, iso-C14) + Glycerol 3-phosphate -> CMP + H+ + Phosphatidylglycerophosphate (12-methyltridecanoyl, iso-C14)  (cytosol)
   Genes: WP_004274956.1 or CUP_RS01395
   MetaNetX MNXR28718

39. isotetradecanoyl-Phosphatidylglycerophosphate phosphohydrolase, EC 3.1.3.27
   H2O + Phosphatidylglycerophosphate (12-methyltridecanoyl, iso-C14) -> Phosphatidylglycerol (12-methyltridecanoyl, iso-C14) + phosphate  (cytosol)
   Genes: CUP_RS07425 or LDP95_RS01700
   MetaNetX MNXR28724

40. isotetradecanoyl-CDPdiacylglycerol-serine O-phosphatidyltransferase, EC 2.7.8.8
   CDP-1,2-diisotetradecanoylglycerol (12-methyl-tridecanoyl, iso-C14) + L-serine -> CMP + H+ + Phosphatidylserine (12-methyl-tridecanoyl, iso-C14)  (cytosol)
   Genes: pssA or CUP_RS08520
   MetaNetX MNXR28685

41. isotetradecanoyl-phosphatidylserine decarboxylase, EC 4.1.1.65
   H+ + Phosphatidylserine (12-methyl-tridecanoyl, iso-C14) -> CO2 + Phosphatidylethanolamine (12-methyl-tridecanoyl, iso-C14)  (cytosol)
   Genes: CUP_RS03790 or WP_004275442.1
   MetaNetX MNXR28691

42. isotetradecanoyl-glycerol-3-phosphate O-acyltransferase, EC 2.3.1.15
   Glycerol 3-phosphate + H+ + fa1coa,Iso-C14:0 CoA Isotetradecanoyl-CoA -> 1-isotetradecanoyl-sn-glycerol 3-phosphate (12-methyl-tridecanoyl, iso-C14) + CoA  (cytosol)
   Genes: WP_004275516.1 or (CUP_RS04145 and CUP_RS08430)
   MetaNetX MNXR28664

43. isopentadecanoyl-1-acylglycerol-3-phosphate O-acyltransferase, EC 2.3.1.51
   1-isopentadecanoyl-sn-glycerol 3-phosphate (13-methyl-tetradecanoyl, iso-C15) + fa3coa,Iso-C15:0 CoA Isopentadecanoyl-CoA -> CoA + H+ + 1,2-diisopentadecanoyl-sn-glycerol 3-phosphate (13-methyl-tetradecanoyl, iso-C15)  (cytosol)
   Genes: WP_004276181.1 or CUP_RS07275
   MetaNetX MNXR28674

44. isopentadecanoyl-phosphatidate cytidylyltransferase, EC 2.7.7.41
   CTP + H+ + 1,2-diisopentadecanoyl-sn-glycerol 3-phosphate (13-methyl-tetradecanoyl, iso-C15) -> CDP-1,2-diisopentadecanoylglycerol (13-methyl-tetradecanoyl, iso-C15) + Diphosphate  (cytosol)
   Genes: WP_004274997.1 or CUP_RS01625
   MetaNetX MNXR80504

45. isopentadecanoyl-CDPdiacylglycerolsn-glycerol-3-phosphate 3-phosphatidyltransferase, EC 2.7.8.5
   CDP-1,2-diisopentadecanoylglycerol (13-methyl-tetradecanoyl, iso-C15) + Glycerol 3-phosphate -> CMP + H+ + Phosphatidylglycerophosphate (13-methyltetradecanoyl, iso-C15)  (cytosol)
   Genes: WP_004274956.1 or CUP_RS01395
   MetaNetX MNXR28719

46. isopentadecanoyl-Phosphatidylglycerophosphate phosphohydrolase, EC 3.1.3.27
   H2O + Phosphatidylglycerophosphate (13-methyltetradecanoyl, iso-C15) -> Phosphatidylglycerol (13-methyltetradecanoyl, iso-C15) + phosphate  (cytosol)
   Genes: LDP95_RS01700 or CUP_RS07425
   MetaNetX MNXR28725

47. isopentadecanoyl-CDPdiacylglycerol-serine O-phosphatidyltransferase, EC 2.7.8.8
   CDP-1,2-diisopentadecanoylglycerol (13-methyl-tetradecanoyl, iso-C15) + L-serine -> CMP + H+ + Phosphatidylserine (13-methyl-tetradecanoyl, iso-C15)  (cytosol)
   Genes: pssA or CUP_RS08520
   MetaNetX MNXR28686

48. isopentadecanoyl-phosphatidylserine decarboxylase, EC 4.1.1.65
   H+ + Phosphatidylserine (13-methyl-tetradecanoyl, iso-C15) -> CO2 + Phosphatidylethanolamine (13-methyl-tetradecanoyl, iso-C15)  (cytosol)
   Genes: CUP_RS03790 or WP_004275442.1
   MetaNetX MNXR28692

49. isopentadecanoyl-glycerol-3-phosphate O-acyltransferase, EC 2.3.1.15
   Glycerol 3-phosphate + H+ + fa3coa,Iso-C15:0 CoA Isopentadecanoyl-CoA -> 1-isopentadecanoyl-sn-glycerol 3-phosphate (13-methyl-tetradecanoyl, iso-C15) + CoA  (cytosol)
   Genes: WP_004275516.1 or (CUP_RS04145 and CUP_RS08430)
   MetaNetX MNXR28665

50. isoheptadecanoyl-1-acylglycerol-3-phosphate O-acyltransferase, EC 2.3.1.51
   1-isoheptadecanoyl-sn-glycerol 3-phosphate (15-methyl-hexadecanoyl, iso-C17) + fa11coa, Iso-C17:0 CoA Isoheptadecanoyl-CoA -> CoA + 1,2-diisoheptadecanoyl-sn-glycerol 3-phosphate (15-methyl-hexadecanoyl, iso-C17)  (cytosol)
   Genes: CUP_RS07275 or WP_004276181.1
   MetaNetX MNXR28672

51. isoheptadecanoyl-phosphatidate cytidylyltransferase, EC 2.7.7.41
   CTP + H+ + 1,2-diisoheptadecanoyl-sn-glycerol 3-phosphate (15-methyl-hexadecanoyl, iso-C17) -> CDP-1,2-diisoheptadecanoylglycerol (15-methyl-hexadecanoyl, iso-C17) + Diphosphate  (cytosol)
   Genes: CUP_RS01625 or WP_004274997.1
   MetaNetX MNXR80501

52. isoheptadecanoyl-CDPdiacylglycerolsn-glycerol-3-phosphate 3-phosphatidyltransferase, EC 2.7.8.5
   CDP-1,2-diisoheptadecanoylglycerol (15-methyl-hexadecanoyl, iso-C17) + Glycerol 3-phosphate -> CMP + H+ + Phosphatidylglycerophosphate (15-methyl-hexadecanoyl, iso-C17)  (cytosol)
   Genes: WP_004274956.1 or CUP_RS01395
   MetaNetX MNXR28716

53. isoheptadecanoyl-Phosphatidylglycerophosphate phosphohydrolase, EC 3.1.3.27
   H2O + Phosphatidylglycerophosphate (15-methyl-hexadecanoyl, iso-C17) -> Phosphatidylglycerol (15-methyl-hexadecanoyl, iso-C17) + phosphate  (cytosol)
   Genes: LDP95_RS01700 or CUP_RS07425
   MetaNetX MNXR28722

54. isoheptadecanoyl-CDPdiacylglycerol-serine O-phosphatidyltransferase, EC 2.7.8.8
   CDP-1,2-diisoheptadecanoylglycerol (15-methyl-hexadecanoyl, iso-C17) + L-serine -> CMP + H+ + Phosphatidylserine (15-methyl-hexadecanoyl, iso-C17)  (cytosol)
   Genes: pssA or CUP_RS08520
   MetaNetX MNXR28683

55. isoheptadecanoyl-phosphatidylserine decarboxylase, EC 4.1.1.65
   H+ + Phosphatidylserine (15-methyl-hexadecanoyl, iso-C17) -> CO2 + Phosphatidylethanolamine (15-methyl-hexadecanoyl, iso-C17)  (cytosol)
   Genes: CUP_RS03790 or WP_004275442.1
   MetaNetX MNXR28689

56. isoheptadecanoyl-glycerol-3-phosphate O-acyltransferase, EC 2.3.1.15
   Glycerol 3-phosphate + fa11coa, Iso-C17:0 CoA Isoheptadecanoyl-CoA -> 1-isoheptadecanoyl-sn-glycerol 3-phosphate (15-methyl-hexadecanoyl, iso-C17) + CoA  (cytosol)
   Genes: WP_004275516.1 or (CUP_RS08430 and CUP_RS04145)
   MetaNetX MNXR28662

57. isohexadecanoyl-1-acylglycerol-3-phosphate O-acyltransferase, EC 2.3.1.51
   1-isohexadecanoyl-sn-glycerol 3-phosphate (14-methyl-pentadecanoyl, iso-C16) + fa6coa,Iso-C16:0 CoA Isohexadecanoyl-CoA -> CoA + H+ + 1,2-diisohexadecanoyl-sn-glycerol 3-phosphate (14-methyl-pentadecanoyl, iso-C16)  (cytosol)
   Genes: WP_004276181.1 or CUP_RS07275
   MetaNetX MNXR28676

58. isohexadecanoyl-phosphatidate cytidylyltransferase, EC 2.7.7.41
   CTP + H+ + 1,2-diisohexadecanoyl-sn-glycerol 3-phosphate (14-methyl-pentadecanoyl, iso-C16) -> CDP-1,2-diisohexadecanoylglycerol (14-methyl-pentadecanoyl, iso-C16) + Diphosphate  (cytosol)
   Genes: WP_004274997.1 or CUP_RS01625
   MetaNetX MNXR80506

59. isohexadecanoyl-CDPdiacylglycerolsn-glycerol-3-phosphate 3-phosphatidyltransferase, EC 2.7.8.5
   CDP-1,2-diisohexadecanoylglycerol (14-methyl-pentadecanoyl, iso-C16) + Glycerol 3-phosphate -> CMP + H+ + Phosphatidylglycerophosphate (14-methylpentadecanoyl, iso-C16)  (cytosol)
   Genes: CUP_RS01395 or WP_004274956.1
   MetaNetX MNXR28721

60. isohexadecanoyl-Phosphatidylglycerophosphate phosphohydrolase, EC 3.1.3.27
   H2O + Phosphatidylglycerophosphate (14-methylpentadecanoyl, iso-C16) -> Phosphatidylglycerol (14-methylpentadecanoyl, iso-C16) + phosphate  (cytosol)
   Genes: LDP95_RS01700 or CUP_RS07425
   MetaNetX MNXR28727

61. isohexadecanoyl-CDPdiacylglycerol-serine O-phosphatidyltransferase, EC 2.7.8.8
   CDP-1,2-diisohexadecanoylglycerol (14-methyl-pentadecanoyl, iso-C16) + L-serine -> CMP + H+ + Phosphatidylserine (14-methyl-pentadecanoyl, iso-C16)  (cytosol)
   Genes: pssA or CUP_RS08520
   MetaNetX MNXR28688

62. isohexadecanoyl-phosphatidylserine decarboxylase, EC 4.1.1.65
   H+ + Phosphatidylserine (14-methyl-pentadecanoyl, iso-C16) -> CO2 + Phosphatidylethanolamine (14-methyl-pentadecanoyl, iso-C16)  (cytosol)
   Genes: CUP_RS03790 or WP_004275442.1
   MetaNetX MNXR28694

63. isohexadecanoyl-glycerol-3-phosphate O-acyltransferase, EC 2.3.1.15
   Glycerol 3-phosphate + H+ + fa6coa,Iso-C16:0 CoA Isohexadecanoyl-CoA -> 1-isohexadecanoyl-sn-glycerol 3-phosphate (14-methyl-pentadecanoyl, iso-C16) + CoA  (cytosol)
   Genes: WP_004275516.1 or (CUP_RS08430 and CUP_RS04145)
   MetaNetX MNXR28667

64. anteisopentadecanoyl-1-acylglycerol-3-phosphate O-acyltransferase, EC 2.3.1.51
   1-anteisopentadecanoyl-sn-glycerol 3-phosphate (12-methyl-tetradecanoyl, anteiso-C15) + fa4coa,Anteiso-C15:0 CoA Anteisopentadecanoyl-CoA -> CoA + H+ + 1,2-dianteisopentadecanoyl-sn-glycerol 3-phosphate (12-methyl-tetradecanoyl, anteiso-C15)  (cytosol)
   Genes: CUP_RS07275 or WP_004276181.1
   MetaNetX MNXR28675

65. anteisopentadecanoyl-phosphatidate cytidylyltransferase, EC 2.7.7.41
   CTP + H+ + 1,2-dianteisopentadecanoyl-sn-glycerol 3-phosphate (12-methyl-tetradecanoyl, anteiso-C15) -> CDP-1,2-dianteisopentadecanoylglycerol (12-methyl-tetradecanoyl, anteiso-C15) + Diphosphate  (cytosol)
   Genes: WP_004274997.1 or CUP_RS01625
   MetaNetX MNXR80505

66. anteisopentadecanoyl-CDPdiacylglycerolsn-glycerol-3-phosphate 3-phosphatidyltransferase, EC 2.7.8.5
   CDP-1,2-dianteisopentadecanoylglycerol (12-methyl-tetradecanoyl, anteiso-C15) + Glycerol 3-phosphate -> CMP + H+ + Phosphatidylglycerophosphate (12-methyl-tetradecanoyl, anteiso-C15)  (cytosol)
   Genes: CUP_RS01395 or WP_004274956.1
   MetaNetX MNXR28720

67. anteisopentadecanoyl-Phosphatidylglycerophosphate phosphohydrolase, EC 3.1.3.27
   H2O + Phosphatidylglycerophosphate (12-methyl-tetradecanoyl, anteiso-C15) -> Phosphatidylglycerol (12-methyl-tetradecanoyl, anteiso-C15) + phosphate  (cytosol)
   Genes: LDP95_RS01700 or CUP_RS07425
   MetaNetX MNXR28726

68. anteisopentadecanoyl-CDPdiacylglycerol-serine O-phosphatidyltransferase, EC 2.7.8.8
   CDP-1,2-dianteisopentadecanoylglycerol (12-methyl-tetradecanoyl, anteiso-C15) + L-serine -> CMP + H+ + Phosphatidylserine (12-methyl-tetradecanoyl, anteiso-C15)  (cytosol)
   Genes: CUP_RS08520 or pssA
   MetaNetX MNXR28687

69. anteisopentadecanoyl-phosphatidylserine decarboxylase, EC 4.1.1.65
   H+ + Phosphatidylserine (12-methyl-tetradecanoyl, anteiso-C15) -> CO2 + Phosphatidylethanolamine (12-methyl-tetradecanoyl, anteiso-C15)  (cytosol)
   Genes: WP_004275442.1 or CUP_RS03790
   MetaNetX MNXR28693

70. anteisopentadecanoyl-glycerol-3-phosphate O-acyltransferase, EC 2.3.1.15
   fa4coa,Anteiso-C15:0 CoA Anteisopentadecanoyl-CoA + Glycerol 3-phosphate + H+ -> 1-anteisopentadecanoyl-sn-glycerol 3-phosphate (12-methyl-tetradecanoyl, anteiso-C15) + CoA  (cytosol)
   Genes: WP_004275516.1 or (CUP_RS08430 and CUP_RS04145)
   MetaNetX MNXR28666

71. anteisoheptadecanoyl-1-acylglycerol-3-phosphate O-acyltransferase, EC 2.3.1.51
   1-anteisoheptadecanoyl-sn-glycerol 3-phosphate (14-methyl-hexadecanoyl, anteiso-C17) + fa12coa,Anteiso-C17:0 CoA Anteisoheptadecanoyl-CoA -> CoA + 1,2-dianteisoheptadecanoyl-sn-glycerol 3-phosphate (14-methyl-hexadecanoyl, anteiso-C17)  (cytosol)
   Genes: WP_004276181.1 or CUP_RS07275
   MetaNetX MNXR28671

72. anteisoheptadecanoyl-phosphatidate cytidylyltransferase, EC 2.7.7.41
   CTP + H+ + 1,2-dianteisoheptadecanoyl-sn-glycerol 3-phosphate (14-methyl-hexadecanoyl, anteiso-C17) -> CDP-1,2-dianteisoheptadecanoylglycerol (14-methyl-hexadecanoyl, anteiso-C17) + Diphosphate  (cytosol)
   Genes: CUP_RS01625 or WP_004274997.1
   MetaNetX MNXR80502

73. anteisoheptadecanoyl-CDPdiacylglycerolsn-glycerol-3-phosphate 3-phosphatidyltransferase, EC 2.7.8.5
   CDP-1,2-dianteisoheptadecanoylglycerol (14-methyl-hexadecanoyl, anteiso-C17) + Glycerol 3-phosphate -> CMP + H+ + Phosphatidylglycerophosphate (14-methyl-hexadecanoyl, anteiso-C17)  (cytosol)
   Genes: WP_004274956.1 or CUP_RS01395
   MetaNetX MNXR28717

74. anteisoheptadecanoyl-Phosphatidylglycerophosphate phosphohydrolase, EC 3.1.3.27
   H2O + Phosphatidylglycerophosphate (14-methyl-hexadecanoyl, anteiso-C17) -> Phosphatidylglycerol (14-methyl-hexadecanoyl, anteiso-C17) + phosphate  (cytosol)
   Genes: LDP95_RS01700 or CUP_RS07425
   MetaNetX MNXR28723

75. anteisoheptadecanoyl-CDPdiacylglycerol-serine O-phosphatidyltransferase, EC 2.7.8.8
   CDP-1,2-dianteisoheptadecanoylglycerol (14-methyl-hexadecanoyl, anteiso-C17) + L-serine -> CMP + H+ + Phosphatidylserine (14-methyl-hexadecanoyl, anteiso-C17)  (cytosol)
   Genes: pssA or CUP_RS08520
   MetaNetX MNXR28684

76. anteisoheptadecanoyl-phosphatidylserine decarboxylase, EC 4.1.1.65
   H+ + Phosphatidylserine (14-methyl-hexadecanoyl, anteiso-C17) -> CO2 + Phosphatidylethanolamine (14-methyl-hexadecanoyl, anteiso-C17)  (cytosol)
   Genes: CUP_RS03790 or WP_004275442.1
   MetaNetX MNXR28690

77. anteisoheptadecanoyl-glycerol-3-phosphate O-acyltransferase, EC 2.3.1.15
   fa12coa,Anteiso-C17:0 CoA Anteisoheptadecanoyl-CoA + Glycerol 3-phosphate -> 1-anteisoheptadecanoyl-sn-glycerol 3-phosphate (14-methyl-hexadecanoyl, anteiso-C17) + CoA  (cytosol)
   Genes: WP_004275516.1 or (CUP_RS08430 and CUP_RS04145)
   MetaNetX MNXR28663

78. N-Acyl-L-amino-acid amidohydrolase
   N-Acyl-L-amino acid + H2O <-> R total + H+ + L-2-Amino acid  (cytosol)
   Genes: WP_004274767.1

79. diacylglycerol kinase (n-C12:0), EC 2.7.1.107
   1,2-Diacyl-sn-glycerol (didodecanoyl, n-C12:0) + ATP -> ADP + H+ + 1,2-didodecanoyl-sn-glycerol 3-phosphate  (cytosol)
   Genes: WP_004276062.1 or CUP_RS06900
   MetaNetX MNXR94179

80. CDP-diacylglycerol synthetase (n-C12:0), EC 2.7.7.41
   CTP + H+ + 1,2-didodecanoyl-sn-glycerol 3-phosphate -> CDP-1,2-didodecanoylglycerol + Diphosphate  (cytosol)
   Genes: WP_004274997.1 or CUP_RS01625
   MetaNetX MNXR68647

81. Phosphatidylglycerol synthase (n-C12:0), EC 2.7.8.5
   CDP-1,2-didodecanoylglycerol + Glycerol 3-phosphate -> CMP + H+ + Phosphatidylglycerophosphate (didodecanoyl, n-C12:0)  (cytosol)
   Genes: WP_004274956.1 or CUP_RS01395
   MetaNetX MNXR69692

82. phosphatidylglycerol phosphate phosphatase (n-C14:0), EC 3.1.3.27
   H2O + Phosphatidylglycerophosphate (didodecanoyl, n-C12:0) -> Phosphatidylglycerol (didodecanoyl, n-C12:0) + phosphate  (cytosol)
   Genes: CUP_RS07425 or LDP95_RS01700
   MetaNetX MNXR69680

83. Phosphatidylserine syntase (n-C12:0), EC 2.7.8.8
   CDP-1,2-didodecanoylglycerol + L-serine -> CMP + H+ + phosphatidylserine (didodecanoyl, n-C12:0)  (cytosol)
   Genes: pssA or CUP_RS08520
   MetaNetX MNXR69812

84. Phosphatidylserine decarboxylase (n-C12:0), EC 4.1.1.65
   H+ + phosphatidylserine (didodecanoyl, n-C12:0) -> CO2 + phosphatidylethanolamine (didodecanoyl, n-C12:0)  (cytosol)
   Genes: WP_004275442.1 or CUP_RS03790
   MetaNetX MNXR84034

85. diacylglycerol kinase (n-C14:0), EC 2.7.1.107
   1,2-Diacyl-sn-glycerol (ditetradecanoyl, n-C14:0) + ATP -> ADP + H+ + 1,2-ditetradecanoyl-sn-glycerol 3-phosphate  (cytosol)
   Genes: WP_004276062.1 or CUP_RS06900
   MetaNetX MNXR94180

86. diacylglycerol kinase (n-C14:1), EC 2.7.1.107
   1,2-Diacyl-sn-glycerol (ditetradec-7-enoyl, n-C14:1) + ATP -> ADP + H+ + 1,2-ditetradec-7-enoyl-sn-glycerol 3-phosphate  (cytosol)
   Genes: WP_004276062.1 or CUP_RS06900
   MetaNetX MNXR94181

87. CDP-diacylglycerol synthetase (n-C14:1), EC 2.7.7.41
   CTP + H+ + 1,2-ditetradec-7-enoyl-sn-glycerol 3-phosphate -> CDP-1,2-ditetradec-7-enoylglycerol + Diphosphate  (cytosol)
   Genes: CUP_RS01625 or WP_004274997.1
   MetaNetX MNXR68649

88. Phosphatidylglycerol synthase (n-C14:1), EC 2.7.8.5
   CDP-1,2-ditetradec-7-enoylglycerol + Glycerol 3-phosphate -> CMP + H+ + Phosphatidylglycerophosphate (ditetradec-7-enoyl, n-C14:1)  (cytosol)
   Genes: WP_004274956.1 or CUP_RS01395
   MetaNetX MNXR69694

89. phosphatidylglycerol phosphate phosphatase (n-C14:1), EC 3.1.3.27
   H2O + Phosphatidylglycerophosphate (ditetradec-7-enoyl, n-C14:1) -> Phosphatidylglycerol (ditetradec-7-enoyl, n-C14:1) + phosphate  (cytosol)
   Genes: CUP_RS07425 or LDP95_RS01700
   MetaNetX MNXR94244

90. Phosphatidylserine syntase (n-C14:1), EC 2.7.8.8
   CDP-1,2-ditetradec-7-enoylglycerol + L-serine -> CMP + H+ + phosphatidylserine (ditetradec-7-enoyl, n-C14:1)  (cytosol)
   Genes: CUP_RS08520 or pssA
   MetaNetX MNXR69814

91. Phosphatidylserine decarboxylase (n-C14:1), EC 4.1.1.65
   H+ + phosphatidylserine (ditetradec-7-enoyl, n-C14:1) -> CO2 + phosphatidylethanolamine (ditetradec-7-enoyl, n-C14:1)  (cytosol)
   Genes: WP_004275442.1 or CUP_RS03790
   MetaNetX MNXR94266

92. diacylglycerol kinase (n-C16:0), EC 2.7.1.107
   1,2-Diacyl-sn-glycerol (dihexadecanoyl, n-C16:0) + ATP -> ADP + H+ + 1,2-dihexadecanoyl-sn-glycerol 3-phosphate  (cytosol)
   Genes: WP_004276062.1 or CUP_RS06900
   MetaNetX MNXR82117

93. diacylglycerol kinase (n-C16:1), EC 2.7.1.107
   1,2-Diacyl-sn-glycerol (dihexadec-9-enoyl, n-C16:1) + ATP -> ADP + H+ + 1,2-dihexadec-9-enoyl-sn-glycerol 3-phosphate  (cytosol)
   Genes: CUP_RS06900 or WP_004276062.1
   MetaNetX MNXR94182

94. CDP-diacylglycerol synthetase (n-C16:1), EC 2.7.7.41
   CTP + H+ + 1,2-dihexadec-9-enoyl-sn-glycerol 3-phosphate -> CDP-1,2-dihexadec-9-enoylglycerol + Diphosphate  (cytosol)
   Genes: CUP_RS01625 or WP_004274997.1
   MetaNetX MNXR68652

95. Phosphatidylglycerol synthase (n-C16:1), EC 2.7.8.5
   CDP-1,2-dihexadec-9-enoylglycerol + Glycerol 3-phosphate -> CMP + H+ + Phosphatidylglycerophosphate (dihexadec-9-enoyl, n-C16:1)  (cytosol)
   Genes: CUP_RS01395 or WP_004274956.1
   MetaNetX MNXR69697

96. phosphatidylglycerol phosphate phosphatase (n-C16:1), EC 3.1.3.27
   H2O + Phosphatidylglycerophosphate (dihexadec-9-enoyl, n-C16:1) -> Phosphatidylglycerol (dihexadec-9-enoyl, n-C16:1) + phosphate  (cytosol)
   Genes: LDP95_RS01700 or CUP_RS07425
   MetaNetX MNXR69685

97. Phosphatidylserine syntase (n-C16:1), EC 2.7.8.8
   CDP-1,2-dihexadec-9-enoylglycerol + L-serine -> CMP + H+ + phosphatidylserine (dihexadec-9-enoyl, n-C16:1)  (cytosol)
   Genes: pssA or CUP_RS08520
   MetaNetX MNXR69816

98. Phosphatidylserine decarboxylase (n-C16:1), EC 4.1.1.65
   H+ + phosphatidylserine (dihexadec-9-enoyl, n-C16:1) -> CO2 + phosphatidylethanolamine (dihexadec-9enoyl, n-C16:1)  (cytosol)
   Genes: CUP_RS03790 or WP_004275442.1
   MetaNetX MNXR84036

99. diacylglycerol kinase (n-C18:0), EC 2.7.1.107
   1,2-Diacyl-sn-glycerol (dioctadecanoyl, n-C18:0) + ATP -> ADP + H+ + 1,2-dioctadecanoyl-sn-glycerol 3-phosphate  (cytosol)
   Genes: CUP_RS06900 or WP_004276062.1
   MetaNetX MNXR94183

100. diacylglycerol kinase (n-C18:1), EC 2.7.1.107
   1,2-Diacyl-sn-glycerol (dioctadec-11-enoyl, n-C18:1) + ATP -> ADP + H+ + 1,2-dioctadec-11-enoyl-sn-glycerol 3-phosphate  (cytosol)
   Genes: WP_004276062.1 or CUP_RS06900
   MetaNetX MNXR94184

101. CDP-diacylglycerol synthetase (n-C18:1), EC 2.7.7.41
   CTP + H+ + 1,2-dioctadec-11-enoyl-sn-glycerol 3-phosphate -> CDP-1,2-dioctadec-11-enoylglycerol + Diphosphate  (cytosol)
   Genes: CUP_RS01625 or WP_004274997.1
   MetaNetX MNXR68654

102. Phosphatidylglycerol synthase (n-C18:1), EC 2.7.8.5
   CDP-1,2-dioctadec-11-enoylglycerol + Glycerol 3-phosphate -> CMP + H+ + Phosphatidylglycerophosphate (dioctadec-11-enoyl, n-C18:1)  (cytosol)
   Genes: WP_004274956.1 or CUP_RS01395
   MetaNetX MNXR69699

103. phosphatidylglycerol phosphate phosphatase (n-C18:1), EC 3.1.3.27
   H2O + Phosphatidylglycerophosphate (dioctadec-11-enoyl, n-C18:1) -> Phosphatidylglycerol (dioctadec-11-enoyl, n-C18:1) + phosphate  (cytosol)
   Genes: LDP95_RS01700 or CUP_RS07425
   MetaNetX MNXR69687

104. Phosphatidylserine syntase (n-C18:1), EC 2.7.8.8
   CDP-1,2-dioctadec-11-enoylglycerol + L-serine -> CMP + H+ + phosphatidylserine (dioctadec-11-enoyl, n-C18:1)  (cytosol)
   Genes: pssA or CUP_RS08520
   MetaNetX MNXR69818

105. Phosphatidylserine decarboxylase (n-C18:1), EC 4.1.1.65
   H+ + phosphatidylserine (dioctadec-11-enoyl, n-C18:1) -> CO2 + phosphatidylethanolamine (dioctadec-11-enoyl, n-C18:1)  (cytosol)
   Genes: WP_004275442.1 or CUP_RS03790
   MetaNetX MNXR69807

106. dihydroxyacetone kinase, EC 2.7.1.29
   ATP + glycerone -> ADP + Dihydroxyacetone phosphate + H+  (cytosol)
   Genes: CUP_RS01765
   MetaNetX MNXR1537

107. Glycerol-3-Phosphate Dehydrogenase (NAD), EC 1.1.1.94
   Glycerol 3-phosphate + NAD+ <-> Dihydroxyacetone phosphate + H+ + NADH  (cytosol)
   Genes: CUP_RS03255 or CUP_RS03255
   MetaNetX MNXR2438

108. Ethanolamine-Phosphate Cytidylyltransferase, EC 2.7.7.14
   (2-Aminoethyl)phosphonate + CTP + H+ -> CMP-2-aminoethylphosphonate + Diphosphate  (cytosol)
   Genes: CUP_RS04610

109. Glycerophosphodiester Phosphodiesterase (Glycerophosphocholine), EC 3.1.4.2, 3.1.4.46
   sn-Glycero-3-phosphocholine + H2O -> Choline + Glycerol 3-phosphate + H+  (cytosol)
   Genes: WP_004275470.1 or CUP_RS03910
   Rhea 16064; KEGG R01030; MetaNetX MNXR100410

110. Choline dehydrogenase (NADP)
   Choline + NADP+ <-> betaine aldehyde + H+ + NADPH  (cytosol)
   Genes: WP_004275900.1 or CUP_RS03365

111. glycerol-3-phosphate acyltransferase (C12:0), EC 2.3.1.15
   Dodecanoyl-ACP (n-C12:0ACP) + Glycerol 3-phosphate -> 1-acyl-sn-glycerol 3-phosphate(2-) + acyl carrier protein  (cytosol)
   Genes: WP_004275516.1 or (CUP_RS04145 and CUP_RS08430)
   MetaNetX MNXR55513

112. 1-tetradecanoyl-sn-glycerol 3-phosphate O-acyltransferase (n-C12:0), EC 2.3.1.51
   1-acyl-sn-glycerol 3-phosphate(2-) + Dodecanoyl-ACP (n-C12:0ACP) -> acyl carrier protein + 1,2-didodecanoyl-sn-glycerol 3-phosphate  (cytosol)
   Genes: WP_004276181.1 or CUP_RS07275
   MetaNetX MNXR68311

113. glycerol-3-phosphate acyltransferase (C14:0), EC 2.3.1.15
   Glycerol 3-phosphate + Myristoyl-ACP (n-C14:0ACP) -> 1-tetradecanoyl-sn-glycerol 3-phosphate + acyl carrier protein  (cytosol)
   Genes: WP_004275516.1 or (CUP_RS08430 and CUP_RS04145)
   MetaNetX MNXR69065

114. 1-tetradecanoyl-sn-glycerol 3-phosphate O-acyltransferase (n-C14:0), EC 2.3.1.51
   1-tetradecanoyl-sn-glycerol 3-phosphate + Myristoyl-ACP (n-C14:0ACP) -> acyl carrier protein + 1,2-ditetradecanoyl-sn-glycerol 3-phosphate  (cytosol)
   Genes: WP_004276181.1 or CUP_RS07275
   MetaNetX MNXR81582

115. glycerol-3-phosphate acyltransferase (C14:1), EC 2.3.1.15
   Glycerol 3-phosphate + cis-tetradec-7-enoyl-[acyl-carrier protein] (n-C14:1) -> 1-tetradec-7-enoyl-sn-glycerol 3-phosphate + acyl carrier protein  (cytosol)
   Genes: WP_004275516.1 or (CUP_RS04145 and CUP_RS08430)
   MetaNetX MNXR69066

116. 1-tetradec-7-enoyl-sn-glycerol 3-phosphate O-acyltransferase (n-C14:1), EC 2.3.1.51
   1-tetradec-7-enoyl-sn-glycerol 3-phosphate + cis-tetradec-7-enoyl-[acyl-carrier protein] (n-C14:1) -> acyl carrier protein + 1,2-ditetradec-7-enoyl-sn-glycerol 3-phosphate  (cytosol)
   Genes: WP_004276181.1 or CUP_RS07275
   MetaNetX MNXR68313

117. glycerol-3-phosphate acyltransferase (C16:0), EC 2.3.1.15
   Glycerol 3-phosphate + Palmitoyl-ACP (n-C16:0ACP) -> 1-hexadecanoyl-sn-glycerol 3-phosphate + acyl carrier protein  (cytosol)
   Genes: WP_004275516.1 or (CUP_RS04145 and CUP_RS08430)
   MetaNetX MNXR69067

118. 1-hexadecanoyl-sn-glycerol 3-phosphate O-acyltransferase (n-C16:0), EC 2.3.1.51
   1-hexadecanoyl-sn-glycerol 3-phosphate + Palmitoyl-ACP (n-C16:0ACP) -> acyl carrier protein + 1,2-dihexadecanoyl-sn-glycerol 3-phosphate  (cytosol)
   Genes: CUP_RS07275 or WP_004276181.1
   MetaNetX MNXR81583

119. glycerol-3-phosphate acyltransferase (C16:1), EC 2.3.1.15
   Glycerol 3-phosphate + cis-hexadec-9-enoyl-[acyl-carrier protein] (n-C16:1) -> 1-hexadec-9-enoyl-sn-glycerol 3-phosphate + acyl carrier protein  (cytosol)
   Genes: WP_004275516.1 or (CUP_RS08430 and CUP_RS04145)
   MetaNetX MNXR82925

120. 1-hexadec-7-enoyl-sn-glycerol 3-phosphate O-acyltransferase (n-C16:1), EC 2.3.1.51
   1-hexadec-9-enoyl-sn-glycerol 3-phosphate + cis-hexadec-9-enoyl-[acyl-carrier protein] (n-C16:1) -> acyl carrier protein + 1,2-dihexadec-9-enoyl-sn-glycerol 3-phosphate  (cytosol)
   Genes: WP_004276181.1 or CUP_RS07275
   MetaNetX MNXR81585

121. glycerol-3-phosphate acyltransferase (C18:0), EC 2.3.1.15
   Glycerol 3-phosphate + Octadecanoyl-ACP (n-C18:0ACP) -> 1-octadecanoyl-sn-glycerol 3-phosphate + acyl carrier protein  (cytosol)
   Genes: WP_004275516.1 or (CUP_RS04145 and CUP_RS08430)
   MetaNetX MNXR82926

122. 1-octadecanoyl-sn-glycerol 3-phosphate O-acyltransferase (n-C18:0), EC 2.3.1.51
   1-octadecanoyl-sn-glycerol 3-phosphate + Octadecanoyl-ACP (n-C18:0ACP) -> acyl carrier protein + 1,2-dioctadecanoyl-sn-glycerol 3-phosphate  (cytosol)
   Genes: CUP_RS07275 or WP_004276181.1
   MetaNetX MNXR81586

123. glycerol-3-phosphate acyltransferase (C18:1), EC 2.3.1.15
   Glycerol 3-phosphate + cis-octadec-11-enoyl-[acyl-carrier protein] (n-C18:1) -> 1-octadec-11-enoyl-sn-glycerol 3-phosphate + acyl carrier protein  (cytosol)
   Genes: WP_004275516.1 or (CUP_RS04145 and CUP_RS08430)
   MetaNetX MNXR82928

124. 1-octadec-7-enoyl-sn-glycerol 3-phosphate O-acyltransferase (n-C18:1), EC 2.3.1.51
   1-octadec-11-enoyl-sn-glycerol 3-phosphate + cis-octadec-11-enoyl-[acyl-carrier protein] (n-C18:1) -> acyl carrier protein + 1,2-dioctadec-11-enoyl-sn-glycerol 3-phosphate  (cytosol)
   Genes: WP_004276181.1 or CUP_RS07275
   MetaNetX MNXR81588

125. glycerol-3-phosphate dehydrogenase (NADP), EC 1.1.1.94
   Glycerol 3-phosphate + NADP+ -> Dihydroxyacetone phosphate + H+ + NADPH  (cytosol)
   Genes: CUP_RS03255 or CUP_RS03255
   Rhea 11099; KEGG R00844; MetaNetX MNXR99877

126. glycerol-3-phosphate dehydrogenase (ubiquinone-8), EC 1.1.99.5
   Glycerol 3-phosphate + Ubiquinone-8 -> Dihydroxyacetone phosphate + Ubiquinol-8  (cytosol)
   Genes: WP_004275325.1
   MetaNetX MNXR69074

127. glycerol 3 phosphate dehydrogenase FAD irreversible
   FAD + Glycerol 3-phosphate -> Dihydroxyacetone phosphate + FADH2  (cytosol)
   Genes: WP_004275325.1

128. Glycerophosphodiester phosphodiesterase (Glycerophosphoethanolamine), EC 3.1.4.46
   sn-Glycero-3-phosphoethanolamine + H2O -> Ethanolamine + Glycerol 3-phosphate + H+  (cytosol)
   Genes: CUP_RS03910 or WP_004275470.1
   MetaNetX MNXR2803

129. Glycerophosphodiester phosphodiesterase (Glycerophosphoglycerol), EC 3.1.4.46
   Glycerophosphoglycerol + H2O -> Glycerol 3-phosphate + Glycerol + H+  (cytosol)
   Genes: WP_004275470.1 or CUP_RS03910
   MetaNetX MNXR69183

130. Phosphatidylcholine:Sterol O-Acyltransferase, EC 2.3.1.43
   cholesterol + Phosphatidylcholine -> lysophosphatidylcholine + cholesterol ester  (cytosol)
   Genes: WP_004275086.1 or CUP_RS02025
   Rhea 21207; KEGG R02114

131. Lysolecithin 2,3-acylmutase
   2-Acyl-Sn-Glycero-3-Phosphocholine <-> lysophosphatidylcholine  (cytosol)
   Genes: CUP_RS04600 or CUP_RS04130 or WP_004275513.1

132. anteisoheptadecanoyl-Diacylglycerol kinase, EC 2.7.1.107
   1,2-Dianteisoheptadecanoyl-sn-glycerol + ATP -> ADP + H+ + 1,2-dianteisoheptadecanoyl-sn-glycerol 3-phosphate (14-methyl-hexadecanoyl, anteiso-C17)  (cytosol)
   Genes: CUP_RS06900 or WP_004276062.1
   MetaNetX MNXR28711

133. anteisopentadecanoyl-Diacylglycerol kinase, EC 2.7.1.107
   1,2-Dianteisopentadecanoyl-sn-glycerol + ATP -> ADP + H+ + 1,2-dianteisopentadecanoyl-sn-glycerol 3-phosphate (12-methyl-tetradecanoyl, anteiso-C15)  (cytosol)
   Genes: WP_004276062.1 or CUP_RS06900
   MetaNetX MNXR28714

134. isoheptadecanoyl-Diacylglycerol kinase, EC 2.7.1.107
   1,2-Diisoheptadecanoyl-sn-glycerol + ATP -> ADP + H+ + 1,2-diisoheptadecanoyl-sn-glycerol 3-phosphate (15-methyl-hexadecanoyl, iso-C17)  (cytosol)
   Genes: CUP_RS06900 or WP_004276062.1
   MetaNetX MNXR28710

135. isohexadecanoyl-Diacylglycerol kinase, EC 2.7.1.107
   1,2-Diisohexadecanoyl-sn-glycerol + ATP -> ADP + H+ + 1,2-diisohexadecanoyl-sn-glycerol 3-phosphate (14-methyl-pentadecanoyl, iso-C16)  (cytosol)
   Genes: CUP_RS06900 or WP_004276062.1
   MetaNetX MNXR28715

136. isopentadecanoyl-Diacylglycerol kinase, EC 2.7.1.107
   1,2-Diisopentadecanoyl-sn-glycerol + ATP -> ADP + H+ + 1,2-diisopentadecanoyl-sn-glycerol 3-phosphate (13-methyl-tetradecanoyl, iso-C15)  (cytosol)
   Genes: WP_004276062.1 or CUP_RS06900
   MetaNetX MNXR28713

137. isotetradecanoyl-Diacylglycerol kinase, EC 2.7.1.107
   1,2-Diisotetradecanoyl-sn-glycerol + ATP -> ADP + H+ + 1,2-diisotetradecanoyl-sn-glycerol 3-phosphate (12-methyl-tridecanoyl, iso-C14)  (cytosol)
   Genes: WP_004276062.1 or CUP_RS06900
   MetaNetX MNXR28712

138. CTP:N-methylethanolamine-phosphate cytidylyltransferase
   N-methylethanolaminium phosphate(1-) + CTP + H+ <-> CDP-N-methylethanolamine + Diphosphate  (cytosol)
   Genes: CUP_RS07440

139. Phosphoethanolamine Cytidyltransferase, EC 2.7.7.14
   CTP + O-phosphonatoethanaminium(1-) + H+ -> CDP-ethanolamine(1-) + Diphosphate  (cytosol)
   Genes: CUP_RS04610
   Rhea 24595; KEGG R02038; MetaNetX MNXR102498

140. Alkyl Acylglycerol Phosphoethanolamine Transferase
   1-alkyl 2-acylglycerol + CDP-ethanolamine(1-) + H+ -> 1-alkyl 2-acylglycerol 3-phosphoethanolamine + CMP + H2O  (cytosol)
   Genes: CUP_RS01530 or mraY

Genes: WP_004275648.1, CUP_RS04825, CUP_RS07275, WP_004276181.1, CUP_RS01530, mraY, WP_004274767.1, WP_004275900.1, CUP_RS03365, WP_004276062.1, CUP_RS06900, WP_004274997.1, CUP_RS01625, CUP_RS01765, CUP_RS04610, WP_004275516.1, CUP_RS04145, CUP_RS08430, CUP_RS03255, WP_004275325.1, WP_004275470.1, CUP_RS03910, WP_004275086.1, CUP_RS02025, CUP_RS04600, CUP_RS04130, WP_004275513.1, CUP_RS07440, CUP_RS07425, LDP95_RS01700, WP_004274956.1, CUP_RS01395, WP_004275442.1, CUP_RS03790, pssA, CUP_RS08520